Sesquiterpenoid and triterpenoid biosynthesis in Saccharomyces cerevisiae S288C
Subsystem of ecMitoYeast (mitoYeast-GEM), a genome-scale metabolic model of Saccharomyces cerevisiae S288C. It holds 3 reactions and 2 genes.

reaction | equation | compartment | EC | gene rule | PMID
squalene epoxidase (NAD) (No1) | H+ [endoplasmic reticulum] + NADH [endoplasmic reticulum] + oxygen [endoplasmic reticulum] + squalene [endoplasmic reticulum] + 0.003655 holo_prot_P32476 [cytoplasm] → (S)-2,3-epoxysqualene [endoplasmic reticulum] + H2O [endoplasmic reticulum] + NAD [endoplasmic reticulum] | several | - | ERG1 | -
squalene epoxidase (NADP) (No1) | H+ [endoplasmic reticulum] + NADPH [endoplasmic reticulum] + oxygen [endoplasmic reticulum] + squalene [endoplasmic reticulum] + 0.003655 holo_prot_P32476 [cytoplasm] → (S)-2,3-epoxysqualene [endoplasmic reticulum] + H2O [endoplasmic reticulum] + NADP(+) [endoplasmic reticulum] | several | - | ERG1 | -
squalene synthase (No1) | 2 farnesyl diphosphate + H+ + NADPH + 0.00016835 holo_prot_P29704 → 2 diphosphate + NADP(+) + squalene | cytoplasm | - | ERG9 | -

Genes: ERG1, ERG9